One subsystem of AGORA2 Roseburia intestinalis ERR2230070, a genome-scale metabolic model of Roseburia intestinalis ERR2230070, version 2.01: 3 reactions and 1 gene.

- H2O + 1D-myo-inositol 1-phosphate(2-) => myo-inositol + phosphate in the cytosol. Myo-Inositol 1-Phosphatase (EC 3.1.3.25), encoded by ERR2230070.contigs.RAST.CDS.2307.
- H2O + 1D-myo-inositol 3-phosphate(2-) => myo-inositol + phosphate in the cytosol. Myo-Inositol 3-Phosphatase (EC 3.1.3.25), encoded by ERR2230070.contigs.RAST.CDS.2307.
- H2O + 1D-myo-inositol 4-phosphate(2-) => myo-inositol + phosphate in the cytosol. Myo-Inositol 4-Phosphatase (EC 3.1.3.25), encoded by ERR2230070.contigs.RAST.CDS.2307.

Subsystem: Inositol phosphate metabolism